One subsystem of EMBL GEMs Vibrio pacinii DSM 19139, a genome-scale metabolic model of Vibrio pacinii DSM 19139: 12 reactions and 7 genes.
The model file names no subsystems; reactions are grouped by the subsystem or pathway that their identifiers have in BiGG, VMH, KEGG or MetaCyc, so a group may be only a fragment of its pathway.

1. Murein D,D-carboxypeptidase (murein5p3p) (periplasm), EC 3.4.16.4
   H2O + Two linked disacharide pentapeptide and tripeptide murein units (uncrosslinked, middle of chain) → D-Alanine + Two linked disacharide tetrapeptide and tripeptide murein units (uncrosslinked, middle of chain)  (periplasm)
   Genes: WP_038173891.1 or WP_038175480.1

2. Murein L,D-carboxypeptidase (murein4p3p) (periplasm), EC 3.4.17.13
   H2O + Two linked disacharide tetrapeptide and tripeptide murein units (uncrosslinked, middle of chain) → D-Alanine + Two linked disacharide tripeptide murein units (uncrosslinked, middle of chain)  (periplasm)

3. Murein polymerizing transglycosylase
   2 Undecaprenyl-diphospho-N-acetylmuramoyl-(N-acetylglucosamine)-L-ala-D-glu-meso-2,6-diaminopimeloyl-D-ala-D-ala [cytosol] → 2 H+ [cytosol] + 2 Undecaprenyl diphosphate [cytosol] + Two linked disacharide pentapeptide murein units (uncrosslinked, middle of chain) [periplasm]
   Genes: WP_038173860.1 or WP_038175920.1 or (WP_038173860.1 and WP_038173929.1) or (WP_038173929.1 and WP_038175920.1)

4. Murein crosslinking transpeptidase 1A:(A2pm->D-ala) (periplasm)
   Two linked disacharide pentapeptide murein units (uncrosslinked, middle of chain) → D-Alanine + Two disacharide linked murein units, pentapeptide crosslinked tetrapeptide (A2pm->D-ala) (middle of chain)  (periplasm)
   Genes: WP_038173860.1 or WP_038174129.1 or WP_038175483.1 or WP_038175920.1

5. Murein D,D-carboxypeptidase (murein5px4p) (periplasm), EC 3.4.16.4
   H2O + Two disacharide linked murein units, pentapeptide crosslinked tetrapeptide (A2pm->D-ala) (middle of chain) → D-Alanine + Two disacharide linked murein units, tetrapeptide corsslinked tetrapeptide (A2pm->D-ala) (middle of chain)  (periplasm)
   Genes: WP_038173891.1 or WP_038175480.1

6. Murein L,D-carboxypeptidase (murein5px4p) (periplasm), EC 3.4.17.13
   H2O + Two disacharide linked murein units, pentapeptide crosslinked tetrapeptide (A2pm->D-ala) (middle of chain) → D-Alanyl-D-alanine + Two disacharide linked murein units, tripeptide crosslinked tetrapeptide (A2pm->D-ala) (middle of chain)  (periplasm)

7. Murein crosslinking transpeptidase 1B:(A2pm->A2pm) (periplasm)
   Two linked disacharide pentapeptide murein units (uncrosslinked, middle of chain) → D-Alanyl-D-alanine + Two disacharide linked murein units, pentapeptide corsslinked tripeptide (A2pm->A2pm) (middle of chain)  (periplasm)
   Genes: WP_038173860.1 or WP_038175920.1

8. Murein D,D-carboxypeptidase (murein5p5p) (periplasm), EC 3.4.16.4
   H2O + Two linked disacharide pentapeptide murein units (uncrosslinked, middle of chain) → D-Alanine + Two linked disacharide pentapeptide and tetrapeptide murein units (uncrosslinked, middle of chain)  (periplasm)
   Genes: WP_038173891.1 or WP_038175480.1

9. Murein D,D-carboxypeptidase (murein5p4p) (periplasm), EC 3.4.16.4
   H2O + Two linked disacharide pentapeptide and tetrapeptide murein units (uncrosslinked, middle of chain) → D-Alanine + Two linked disacharide tetrapeptide murein units (uncrosslinked, middle of chain)  (periplasm)
   Genes: WP_038173891.1 or WP_038175480.1

10. Murein polymerizing transglycosylase 2 (three linked units)
   Undecaprenyl-diphospho-N-acetylmuramoyl-(N-acetylglucosamine)-L-ala-D-glu-meso-2,6-diaminopimeloyl-D-ala-D-ala [cytosol] + Two linked disacharide pentapeptide murein units (uncrosslinked, middle of chain) [periplasm] → H+ [cytosol] + Undecaprenyl diphosphate [cytosol] + Three linked disacharide pentapeptide murein units (uncrosslinked, middle of chain) [periplasm]
   Genes: WP_038173860.1 or WP_038175920.1 or (WP_038173860.1 and WP_038173929.1) or (WP_038173929.1 and WP_038175920.1)

11. Murein crosslinking transpeptidase 1A:(A2pm->D-ala) (periplasm)
   Three linked disacharide pentapeptide murein units (uncrosslinked, middle of chain) → 2 D-Alanine + Three disacharide linked murein units (pentapeptide crosslinked tetrapeptide (A2pm->D-ala) tetrapeptide corsslinked tetrapeptide (A2pm->D-ala)) (middle of chain)  (periplasm)
   Genes: WP_038173860.1 or WP_038174129.1 or WP_038175483.1 or WP_038175920.1

12. Murein D,D-carboxypeptidase (murein5px4px4p) (periplasm), EC 3.4.16.4
   H2O + Three disacharide linked murein units (pentapeptide crosslinked tetrapeptide (A2pm->D-ala) tetrapeptide corsslinked tetrapeptide (A2pm->D-ala)) (middle of chain) → D-Alanine + Three disacharide linked murein units (tetrapeptide crosslinked tetrapeptide (A2pm->D-ala) & tetrapeptide corsslinked tetrapeptide (A2pm->D-ala)) (middle of chain)  (periplasm)
   Genes: WP_038173891.1 or WP_038175480.1

Genes: WP_038173860.1, WP_038174129.1, WP_038175483.1, WP_038175920.1, WP_038173891.1, WP_038175480.1, WP_038173929.1

Subsystem: Murein Biosynthesis